Selenocysteinyl-tRNA(Sec) biosynthesis in Sneathiella litorea

Class: Aminoacyl-tRNA biosynthesis. Proteins placed by automatic annotation (unreviewed entries).

Sub-pathway: L-seryl-tRNA(Sec) from L-serine and tRNA(Sec)
Step 1 of 1: serine--tRNA ligase (EC 6.1.1.11). Genes: serS (GQE98_09405, A0A6L8W870)
  tRNA(Sec) + L-serine + ATP = L-seryl-tRNA(Sec) + AMP + diphosphate + H(+) [RHEA:42580]
  tRNA(Ser) + L-serine + ATP = L-seryl-tRNA(Ser) + AMP + diphosphate + H(+) [RHEA:12292]
